# Arginine and proline metabolism - Flavobacterium faecale
KEGG pathway ffa00330
Organism: Flavobacterium faecale (Prokaryotes > Bacteria > Bacteroidota > Flavobacterium)
Projected from a reference pathway through KEGG orthologs, so not all of it need apply to this organism.
Class: Metabolism > Amino acid metabolism

[Proline metabolism (module M00972, complete in this genome)]
1) L-Ornithine <=> L-Glutamate 5-semialdehyde. L-Ornithine + 2-Oxoglutarate <=> L-Glutamate 5-semialdehyde + L-Glutamate (R00667, EC 2.6.1.13). Catalysed by ornithine--oxo-acid transaminase: FFWV33_10195.
2) L-Glutamate 5-semialdehyde <=> (S)-1-Pyrroline-5-carboxylate. L-Glutamate 5-semialdehyde <=> (S)-1-Pyrroline-5-carboxylate + H2O (R03314). Non-enzymatic.
3) (S)-1-Pyrroline-5-carboxylate <=> L-Proline. L-Proline + NAD+ <=> (S)-1-Pyrroline-5-carboxylate + NADH + H+ (R01248, EC 1.5.1.2). Catalysed by pyrroline-5-carboxylate reductase: FFWV33_03455. Alternatively: L-Proline + NADP+ <=> (S)-1-Pyrroline-5-carboxylate + NADPH + H+ (R01251, EC 1.5.1.2). Catalysed by pyrroline-5-carboxylate reductase: FFWV33_03455.
4) L-Proline => (S)-1-Pyrroline-5-carboxylate. L-Proline + Quinone <=> (S)-1-Pyrroline-5-carboxylate + Hydroquinone (R01253, EC 1.5.5.2). Catalysed by proline dehydrogenase: FFWV33_14025.

[Proline biosynthesis, glutamate => proline (module M00015, complete in this genome)]
1) L-Glutamate => L-Glutamyl 5-phosphate. ATP + L-Glutamate <=> ADP + L-Glutamyl 5-phosphate (R00239, EC 2.7.2.11). Catalysed by glutamate 5-kinase: FFWV33_10985.
2) L-Glutamyl 5-phosphate => L-Glutamate 5-semialdehyde. L-Glutamate 5-semialdehyde + Orthophosphate + NADP+ <=> L-Glutamyl 5-phosphate + NADPH + H+ (R03313, EC 1.2.1.41). Catalysed by glutamate-5-semialdehyde dehydrogenase: FFWV33_10990.
3) L-Glutamate 5-semialdehyde <=> (S)-1-Pyrroline-5-carboxylate. L-Glutamate 5-semialdehyde <=> (S)-1-Pyrroline-5-carboxylate + H2O (R03314). Non-enzymatic.
4) (S)-1-Pyrroline-5-carboxylate <=> L-Proline. Reaction R01251 (FFWV33_03455), as in step 3 of module M00972.

[GABA biosynthesis, eukaryotes, putrescine => GABA (module M00135, complete in this genome)]
1) Putrescine => N-Acetylputrescine. Reaction R01156. No gene is listed for this step.
2) N-Acetylputrescine => N4-Acetylaminobutanal. N-Acetylputrescine + H2O + Oxygen <=> N4-Acetylaminobutanal + Ammonia + Hydrogen peroxide (R04025, EC 1.4.3.4). Catalysed by monoamine oxidase: FFWV33_05885.
3) N4-Acetylaminobutanal => 4-Acetamidobutanoate. N4-Acetylaminobutanal + NAD+ + H2O <=> 4-Acetamidobutanoate + NADH + H+ (R05050, EC 1.2.1.3). Catalysed by aldehyde dehydrogenase (NAD+): FFWV33_04370.
4) 4-Acetamidobutanoate => 4-Aminobutanoate. Reaction R01987. No gene is listed for this step.

[Polyamine biosynthesis, arginine => agmatine => putrescine => spermidine (module M00133, partly present)]
1) L-Arginine => Agmatine. L-Arginine <=> Agmatine + CO2 (R00566, EC 4.1.1.19). Catalysed by arginine decarboxylase: FFWV33_14040.
2) Agmatine => Putrescine. Reaction R01157. No gene is listed for this step.
3) New starting compound: S-Adenosyl-L-methionine => S-Adenosylmethioninamine. S-Adenosyl-L-methionine + H+ <=> S-Adenosylmethioninamine + CO2 (R00178, EC 4.1.1.50). Catalysed by S-adenosylmethionine decarboxylase: FFWV33_04585.
4) S-Adenosylmethioninamine + Putrescine => Spermidine. S-Adenosylmethioninamine + Putrescine <=> 5'-Methylthioadenosine + Spermidine (R01920, EC 2.5.1.16). Catalysed by spermidine synthase: FFWV33_04565.

[Further reactions]
- L-Glutamate 5-semialdehyde => L-Glutamate. L-Glutamate 5-semialdehyde + NADP+ + H2O <=> L-Glutamate + NADPH + H+ (R13148, EC 1.2.1.88). Catalysed by 1-pyrroline-5-carboxylate dehydrogenase: FFWV33_01315.
- Agmatine => N-Carbamoylputrescine. Agmatine + H2O <=> N-Carbamoylputrescine + Ammonia (R01416, EC 3.5.3.12). Catalysed by agmatine deiminase: FFWV33_12765.
- N-Carbamoylputrescine => Putrescine. N-Carbamoylputrescine + H2O <=> Putrescine + CO2 + Ammonia (R01152, EC 3.5.1.53). Catalysed by N-carbamoylputrescine amidase: FFWV33_12780.
- 4-Aminobutyraldehyde => 4-Aminobutanoate. 4-Aminobutyraldehyde + NADP+ + H2O <=> 4-Aminobutanoate + NADPH + H+ (R01986, EC 1.2.1.3). Catalysed by aldehyde dehydrogenase (NAD+): FFWV33_04370.
- 4-Aminobutyraldehyde => 4-Aminobutanoate. 4-Aminobutyraldehyde + NAD+ + H2O <=> 4-Aminobutanoate + NADH + H+ (R02549, EC 1.2.1.3). Catalysed by aldehyde dehydrogenase (NAD+): FFWV33_04370.
- Putrescine => N-Acetylputrescine. Acetyl-CoA + Putrescine <=> CoA + N-Acetylputrescine (R01154, EC 2.3.1.57). Catalysed by diamine N-acetyltransferase: FFWV33_00050.
- L-Glutamate 5-semialdehyde => L-Glutamate. L-Glutamate 5-semialdehyde + NAD+ + H2O <=> L-Glutamate + NADH + H+ (R00245, EC 1.2.1.88). Catalysed by 1-pyrroline-5-carboxylate dehydrogenase: FFWV33_01315.
- (S)-1-Pyrroline-5-carboxylate => L-Glutamate. (S)-1-Pyrroline-5-carboxylate + NAD+ + 2 H2O <=> L-Glutamate + NADH + H+ (R00707, EC 1.2.1.88). Catalysed by 1-pyrroline-5-carboxylate dehydrogenase: FFWV33_01315.
- L-1-Pyrroline-3-hydroxy-5-carboxylate => Hydroxyproline. Hydroxyproline + NAD+ <=> L-1-Pyrroline-3-hydroxy-5-carboxylate + NADH + H+ (R03291, EC 1.5.1.2). Catalysed by pyrroline-5-carboxylate reductase: FFWV33_03455.
- L-1-Pyrroline-3-hydroxy-5-carboxylate => Hydroxyproline. Hydroxyproline + NADP+ <=> L-1-Pyrroline-3-hydroxy-5-carboxylate + NADPH + H+ (R03293, EC 1.5.1.2). Catalysed by pyrroline-5-carboxylate reductase: FFWV33_03455.
- L-4-Hydroxyglutamate semialdehyde => L-erythro-4-Hydroxyglutamate. L-erythro-4-Hydroxyglutamate + NADH + H+ <=> L-4-Hydroxyglutamate semialdehyde + NAD+ + H2O (R05051, EC 1.2.1.88). Catalysed by 1-pyrroline-5-carboxylate dehydrogenase: FFWV33_01315.
- L-erythro-4-Hydroxyglutamate => (4R)-4-Hydroxy-2-oxoglutarate. L-erythro-4-Hydroxyglutamate + 2-Oxoglutarate <=> (4R)-4-Hydroxy-2-oxoglutarate + L-Glutamate (R05052, EC 2.6.1.1). Catalysed by aspartate aminotransferase: FFWV33_11620, FFWV33_01330.
- L-1-Pyrroline-3-hydroxy-5-carboxylate => L-erythro-4-Hydroxyglutamate. L-1-Pyrroline-3-hydroxy-5-carboxylate + NAD+ + 2 H2O <=> L-erythro-4-Hydroxyglutamate + NADH + H+ (R04444, EC 1.2.1.88). Catalysed by 1-pyrroline-5-carboxylate dehydrogenase: FFWV33_01315.
- L-1-Pyrroline-3-hydroxy-5-carboxylate => L-erythro-4-Hydroxyglutamate. L-1-Pyrroline-3-hydroxy-5-carboxylate + NADP+ + 2 H2O <=> L-erythro-4-Hydroxyglutamate + NADPH + H+ (R04445, EC 1.2.1.88). Catalysed by 1-pyrroline-5-carboxylate dehydrogenase: FFWV33_01315.
- Peptide => L-Proline. Peptide + H2O <=> L-Proline + Peptide (R00135, EC 3.4.11.5). Catalysed by proline iminopeptidase: FFWV33_04395.

[Modules complete in this genome]
- GABA biosynthesis, eukaryotes, putrescine => GABA (M00135)
- Proline biosynthesis, glutamate => proline (M00015)
- Proline degradation, proline => glutamate (M00970)
- Proline metabolism (M00972)
